# Protein modification > targeting peptide maturation > endomembrane system > SPC endoplasmic signal peptidase complex

Organism: Oryza brachyantha
Source: MapMan bin assignment (PLAZA 5.0)

Protein modification > targeting peptide maturation > endomembrane system > SPC endoplasmic signal peptidase complex > catalytic component SEC11 (3):
LOC102701543, LOC102708690, LOC102716976

Protein modification > targeting peptide maturation > endomembrane system > SPC endoplasmic signal peptidase complex > component SPCs1 (1):
- OB12G19250

Protein modification > targeting peptide maturation > endomembrane system > SPC endoplasmic signal peptidase complex > component SPCs2 (2):
LOC102722849, OB02G28560

Protein modification > targeting peptide maturation > endomembrane system > SPC endoplasmic signal peptidase complex > component SPCs3 (2):
LOC102720917, OB09G25820

Identifier: 18.11.1.1
Parent bin: Protein modification > targeting peptide maturation > endomembrane system
Child terms with annotated genes: Protein modification > targeting peptide maturation > endomembrane system > SPC endoplasmic signal peptidase complex > catalytic component SEC11 (3); Protein modification > targeting peptide maturation > endomembrane system > SPC endoplasmic signal peptidase complex > component SPCs1 (1); Protein modification > targeting peptide maturation > endomembrane system > SPC endoplasmic signal peptidase complex > component SPCs2 (2); Protein modification > targeting peptide maturation > endomembrane system > SPC endoplasmic signal peptidase complex > component SPCs3 (2)
